Histidine biosynthesis in Candidatus Vesicomyosocius okutanii HA

Genome GCF_000010405.1 (Gammaproteobacteria); 9 of 11 orthologous groups present.

- PrsA, Phosphoribosylpyrophosphate synthetase (COG0462; EC 2.7.6.1): COSY_RS00560 (WP_011929518.1, 317 aa)
- HisG, ATP phosphoribosyltransferase (COG0040; EC 2.4.2.17): COSY_RS02780 (WP_011929942.1, 205 aa)
- HisI2, Phosphoribosyl-ATP pyrophosphohydrolase (COG0140; EC 3.6.1.31): COSY_RS01355 (WP_011929673.1, 105 aa)
- HisI1, Phosphoribosyl-AMP cyclohydrolase (COG0139; EC 3.5.4.19): COSY_RS01360 (WP_011929674.1, 126 aa)
- HisA, Phosphoribosylformimino-5-aminoimidazole carboxamide ribonucleotide (ProFAR) isomerase (COG0106; EC 5.3.1.16): COSY_RS04415 (WP_011930251.1, 243 aa)
- HisF, Imidazole glycerol-phosphate, synthase subunit (COG0107; EC 4.3.2.10): COSY_RS00140 (WP_011929437.1, 255 aa)
- HisH, Imidazole glycerol-phosphate synthase, glutamine amidotransferase subunit (COG0118; EC 4.3.2.10): COSY_RS04270 (WP_011930222.1, 205 aa)
- HisB2, Imidazole glycerol-phosphate dehydratase (COG0131; EC 4.2.1.19): COSY_RS04275 (WP_011930223.1, 192 aa)
- HisD, Histidinol dehydrogenase (COG0141; EC 1.1.1.23): COSY_RS02785 (WP_011929943.1, 431 aa)
Not found in this genome: HisB1/GmhB (COG0241), HIS2 (COG1387)
